# Protein homeostasis > autophagy > phagophore expansion > ATG8-phosphatidylethanolamine conjugation system

Organism: Spirodela polyrhiza
Source: MapMan bin assignment (PLAZA 5.0)

Protein homeostasis > autophagy > phagophore expansion > ATG8-phosphatidylethanolamine conjugation system > ubiquitin-fold protein (ATG8) (4):
- Spipo16G0012000
- Spipo1G0080000
- Spipo6G0030700
- Spipo8G0009400

Protein homeostasis > autophagy > phagophore expansion > ATG8-phosphatidylethanolamine conjugation system > ATG8-maturation peptidase (ATG4) (1):
- Spipo11G0052500

Protein homeostasis > autophagy > phagophore expansion > ATG8-phosphatidylethanolamine conjugation system > ATG8-conjugation E2 protein (ATG3) (1):
Spipo16G0014000

Identifier: 19.3.3.4
Parent bin: Protein homeostasis > autophagy > phagophore expansion
Child terms with annotated genes: Protein homeostasis > autophagy > phagophore expansion > ATG8-phosphatidylethanolamine conjugation system > ubiquitin-fold protein (ATG8) (4); Protein homeostasis > autophagy > phagophore expansion > ATG8-phosphatidylethanolamine conjugation system > ATG8-maturation peptidase (ATG4) (1); Protein homeostasis > autophagy > phagophore expansion > ATG8-phosphatidylethanolamine conjugation system > ATG8-conjugation E2 protein (ATG3) (1)
